Organism: Lonicera japonica
Source: MapMan bin assignment (PLAZA 5.0)

Genes assigned to this bin (1):
- Lj6A656T71

MapMan bin: Multi-process regulation > circadian clock system > morning element regulation > repression factor (TZP)
Identifier: 27.1.5.4
Parent bin: Multi-process regulation > circadian clock system > morning element regulation
